Organism: Ezakiella massiliensis Marseille-P2951T, genome GCF_900120165.1 (Tissierellia); 12 of 20 orthologous groups of one pathway present.

- PurF, Glutamine phosphoribosylpyrophosphate amidotransferase (COG0034; EC 2.4.2.14): BQ4440_RS00120 (WP_075573421.1, 446 aa)
  5-phospho-beta-D-ribosylamine + L-glutamate + diphosphate = 5-phospho-alpha-D-ribose 1-diphosphate + L-glutamine + H2O
- PurD, Phosphoribosylamine-glycine ligase (COG0151; EC 6.3.4.13): BQ4440_RS00760 (WP_075573540.1, 1638 aa)
  5-phospho-beta-D-ribosylamine + glycine + ATP = N(1)-(5-phospho-beta-D-ribosyl)glycinamide + ADP + phosphate + H(+)
- PurN, Folate-dependent phosphoribosylglycinamide formyltransferase (COG0299; EC 2.1.2.2): BQ4440_RS00130 (WP_075573423.1, 186 aa)
  N(1)-(5-phospho-beta-D-ribosyl)glycinamide + (6R)-10-formyltetrahydrofolate = N(2)-formyl-N(1)-(5-phospho-beta-D-ribosyl)glycinamide + (6S)-5,6,7,8-tetrahydrofolate + H(+)
- PurL1, Phosphoribosylformylglycinamidine (FGAM) synthase, synthetase domain (COG0046; EC 6.3.5.3): BQ4440_RS00760 (WP_075573540.1, 1638 aa)
  N(2)-formyl-N(1)-(5-phospho-beta-D-ribosyl)glycinamide + L-glutamine + ATP + H2O = 2-formamido-N(1)-(5-O-phospho-beta-D-ribosyl)acetamidine + L-glutamate + ADP + phosphate + H(+)
- PurL2, Phosphoribosylformylglycinamidine (FGAM) synthase, glutamine amidotransferase domain (COG0047; EC 6.3.5.3): BQ4440_RS00760 (WP_075573540.1, 1638 aa)
  N(2)-formyl-N(1)-(5-phospho-beta-D-ribosyl)glycinamide + L-glutamine + ATP + H2O = 2-formamido-N(1)-(5-O-phospho-beta-D-ribosyl)acetamidine + L-glutamate + ADP + phosphate + H(+)
- PurM, Phosphoribosylaminoimidazole (AIR) synthetase (COG0150; EC 6.3.3.1): BQ4440_RS00125 (WP_075573422.1, 343 aa)
  2-formamido-N(1)-(5-O-phospho-beta-D-ribosyl)acetamidine + ATP = 5-amino-1-(5-phospho-beta-D-ribosyl)imidazole + ADP + phosphate + H(+)
- PurE, Phosphoribosylcarboxyaminoimidazole (NCAIR) mutase (COG0041; EC 5.4.99.18): BQ4440_RS00115 (WP_075573420.1, 159 aa)
  5-carboxyamino-1-(5-phospho-D-ribosyl)imidazole + H(+) = 5-amino-1-(5-phospho-D-ribosyl)imidazole-4-carboxylate
- PurC, Phosphoribosylaminoimidazole-succinocarboxamide (SAICAR) synthase (COG0152; EC 6.3.2.6): BQ4440_RS04720 (WP_075574266.1, 225 aa)
  5-amino-1-(5-phospho-D-ribosyl)imidazole-4-carboxylate + L-aspartate + ATP = (2S)-2-[5-amino-1-(5-phospho-beta-D-ribosyl)imidazole-4-carboxamido]succinate + ADP + phosphate + 2 H(+)
- PurH, Phosphoribosylaminoimidazolecarboxamide formyltransferase (AICAR transformylase) (COG0138; EC 2.1.2.3): BQ4440_RS00135 (WP_075573424.1, 509 aa)
  (6R)-10-formyltetrahydrofolate + 5-amino-1-(5-phospho-beta-D-ribosyl)imidazole-4-carboxamide = 5-formamido-1-(5-phospho-D-ribosyl)imidazole-4-carboxamide + (6S)-5,6,7,8-tetrahydrofolate
- GuaB, IMP dehydrogenase/GMP reductase (COG0516; EC 1.1.1.205): BQ4440_RS00190 (WP_075573434.1, 484 aa)
  IMP + NAD(+) + H2O = XMP + NADH + H(+)
- GuaA1, GMP synthase, glutamine amidotransferase domain (COG0518; EC 6.3.5.2): BQ4440_RS06070 (WP_075574446.1, 509 aa)
  XMP + L-glutamine + ATP + H2O = GMP + L-glutamate + AMP + diphosphate + 2 H(+)
- GuaA2, GMP synthase, PP-ATPase domain/subunit (COG0519; EC 6.3.5.2): BQ4440_RS06070 (WP_075574446.1, 509 aa)
  XMP + L-glutamine + ATP + H2O = GMP + L-glutamate + AMP + diphosphate + 2 H(+)
Not found in this genome: PurT (COG0027), PurU (COG0788), PurS (COG1828), PurK (COG0026), PurB (COG0015), PurP (COG1759), PurO (COG3363), PurA (COG0104)

Pathway or system: Purine biosynthesis.
